# Vesicle trafficking > Golgi-ER retrograde trafficking > Coat protein I (COPI) coatomer machinery > coat protein complex > subunit alpha

Organism: Aquilegia oxysepala
Source: MapMan bin assignment (PLAZA 5.0)

Genes assigned to this bin (3):
- Aqoxy2G02405
- Aqoxy3G00407
- Aqoxy5G01508

Identifier: 22.2.1.1.1
Parent bin: Vesicle trafficking > Golgi-ER retrograde trafficking > Coat protein I (COPI) coatomer machinery > coat protein complex
